Organism: Rheinheimera tangshanensis. Proteins placed by automatic annotation (unreviewed entries).

Sub-pathway: AMP from ADP
Step 1 of 1: adenylate kinase (EC 2.7.4.3). Genes: adk (FU839_17045, A0A5C8LQU7)
  AMP + ATP = 2 ADP [RHEA:12973]

Sub-pathway: AMP from adenine
Step 1 of 1: adenine phosphoribosyltransferase (EC 2.4.2.7). Genes: apt (FU839_17085, A0A5C8LN39)
  AMP + diphosphate = 5-phospho-alpha-D-ribose 1-diphosphate + adenine [RHEA:16609]

Pathway: AMP biosynthesis via salvage pathway (purine metabolism) in Rheinheimera tangshanensis.
